Organism: Zea mays CML277
Source: MaizeGDB_E2P2_CML277 E2P2 pathway table (computationally predicted pathway/genome database)

Reaction steps:
1. ATP + D-myo-inositol 1,3,4,5,6-pentakisphosphate => a diphospho-1D-myo-inositol tetrakisphosphate + ADP (EC 2.7.1)
   no enzyme is linked to this step in the database
2. ATP + D-myo-inositol 1,3,4,5,6-pentakisphosphate => ADP + phytate + H+ (EC 2.7.1.158)
   enzyme: inositol-pentakisphosphate 2-kinase, encoded by Zm00024ab068530, Zm00024ab443270
3. ATP + phytate => ADP + 1D-myoinositol 5-diphosphate 1,2,3,4,6-pentakisphosphate (EC 2.7.4.21)
   enzyme: inositol-hexakisphosphate 5-kinase, encoded by Zm00024ab054230, Zm00024ab054260, Zm00024ab154050, Zm00024ab154060
4. ATP + phytate => ADP + 1D-myo-inositol 1-diphosphate 2,3,4,5,6-pentakisphosphate (EC 2.7.4.24)
   no enzyme is linked to this step in the database
   follows step 2
5. 1D-myo-inositol 1-diphosphate 2,3,4,5,6-pentakisphosphate + ATP => 1D-myo-inositol 1,5-bis(diphosphate) 2,3,4,6-tetrakisphosphate + ADP (EC 2.7.4.21, 2.7.4.24)
   no enzyme is linked to this step in the database
6. ATP + phytate + H+ => ADP + 1D-myo-inositol 3-diphosphate 1,2,4,5,6-pentakisphosphate (EC 2.7.4)
   no enzyme is linked to this step in the database
   follows step 2
7. 1D-myo-inositol 3-diphosphate 1,2,4,5,6-pentakisphosphate + ATP => 3,5-bisdiphosphoinositol-1D-myo-inositol 2,3,4,6-tetrakisphosphate + ADP + H+ (EC 2.7.4.24)
   no enzyme is linked to this step in the database
8. 1D-myoinositol 5-diphosphate 1,2,3,4,6-pentakisphosphate + ATP => 1D-myo-inositol 1,5-bis(diphosphate) 2,3,4,6-tetrakisphosphate + ADP (EC 2.7.4.24)
   enzyme: diphosphoinositol-pentakisphosphate 1-kinase, encoded by Zm00024ab054230, Zm00024ab054260, Zm00024ab154050, Zm00024ab154060
   follows step 3

Genes (6): Zm00024ab068530, Zm00024ab443270, Zm00024ab054230, Zm00024ab054260, Zm00024ab154050, Zm00024ab154060

This is the pathway inositol diphosphates biosynthesis

Identifier: PWY-6369
Synonyms: diphosphorylated inositol polyphosphates biosynthesis; inositol pyrophosphates biosynthesis
Pathway class: Cyclitol Biosynthesis
Evidence in the reference record: computational

Summary (from the reference record of this pathway):
In the early 1990s, two groups working independently discovered a novel subgroup of the inositol phosphate signaling family in which diphosphate groups are added to D-myo-inositol 1,3,4,5,6-pentakisphosphate and 1D-myo-inositol 1,2,3,4,5,6-hexakisphosphate [PMID 8440693, 8382679], forming compounds that are now known as "inositol pyrophosphates" or "diphosphoinositol polyphosphates" [PMID 16429326]. These molecules have been reported to be involved in the regulation of vesicle trafficking [PMID 12391334], transcription [PMID 12828642], chemotaxis [PMID 13678580], telomere maintenance [PMID 15561716, 15665079], apoptosis [PMID 15533939, 11337497], and DNA repair [PMID 11851397], and to mediate environmental stress responses [PMID 11956213, 15316027, 15342793, 15936174].

The concentration of the molecules appear to be tightly regulated with an extremely rapid turnover [PMID 19326391]. By inhibiting the enzymes that remove the pyrophosphate groups (encoded by NUDT3, NUDT4, NUDT10 and NUDT11) it was possible to calculate that their cellular pools were normally turning over at least 10 times every 40 min [PMID 8343137].

The pathway that leads to the biosynthesis of inositol pyrophosphates has been illucidated. Two main classes of enzymes are involved in yeast and mammals: 5-kinases (encoded in mammals by IP6K1, IP6K2 and IP6K3, and in yeast by KcsI) [PMID 10574768, 11502751] and 1/3 kinases (encoded in mammals by PPIP5K1 and PPIP5K2 and in yeast by Vip1) [PMID 17412958, 18981179].

All of these enzymes can phosphorylate 1D-myo-inositol 1,2,3,4,5,6-hexakisphosphate, generating either 1D-myoinositol 5-diphosphate 1,2,3,4,6-pentakisphosphate (in the case of IP6K) or a mixture of 1D-myo-inositol 1-diphosphate 2,3,4,5,6-pentakisphosphate and 1D-myo-inositol 3-diphosphate 1,2,4,5,6-pentakisphosphate (in the case of PPIP5K). These compounds, which contain a single pyrophosphate, are also known simply as InsP7. In addition, each enzyme class can continue to phosphorylate the product of the other enzyme class, resulting in a mixture of 1D-myo-inositol 1,5-bis(diphosphate) 2,3,4,6-tetrakisphosphate and 3,5-bisdiphosphoinositol-1D-myo-inositol 2,3,4,6-tetrakisphosphate, also known as InsP8 [PMID 18981179].

Another inositol pyrophosphate that is found in cells is a diphospho-1D-myo-inositol tetrakisphosphate, whose exact stereomeric structure has not been defined yet. This compound is synthesized from D-myo-inositol 1,3,4,5,6-pentakisphosphate by the three IP6K [PMID 10827188], as well as the inositol 1,3,4,6-tetrakisphosphate 5-kinase (IPMK) [PMID 11226235].
